Organism: Aphis craccivora. Proteins placed by automatic annotation (unreviewed entries).

Member: glutaminase (EC 3.5.1.2); glutamin-(asparagin-)ase (EC 3.5.1.38). Genes: FWK35_00030618 (A0A6G0X2E1)
  L-glutamine + H2O = L-glutamate + NH4(+) [RHEA:15889]

Pathway: FAD biosynthesis (cofactor biosynthesis) in Aphis craccivora.
